Alpha-ribazole biosynthesis in Methylobacterium nodulans ORS 2060

Class: Nucleoside biosynthesis. Proteins placed by automatic annotation (unreviewed entries).

Sub-pathway: alpha-ribazole from 5,6-dimethylbenzimidazole
Step 1 of 2: nicotinate-nucleotide--dimethylbenzimidazole phosphoribosyltransferase (EC 2.4.2.21). Genes: cobT (Mnod_3775, B8IRE1)
  5,6-dimethylbenzimidazole + nicotinate beta-D-ribonucleotide = alpha-ribazole 5'-phosphate + nicotinate + H(+) [RHEA:11196]
